# Selenocompound metabolism - Actinomyces radicidentis
KEGG pathway ard00450
Organism: Actinomyces radicidentis (Prokaryotes > Bacteria > Actinomycetota > Actinomyces)
Projected from a reference pathway through KEGG orthologs, so not all of it need apply to this organism.
Class: Metabolism > Metabolism of other amino acids

[Reactions]
- L-Selenocysteine => L-Alanine + Hydrogen selenide. L-Selenocysteine + Reduced acceptor <=> Hydrogen selenide + L-Alanine + Acceptor (R03599, EC 4.4.1.16). Catalysed by cysteine desulfurase / selenocysteine lyase: AXF14_09620.
- Selenate => Adenylyl selenate. ATP + Selenate <=> Diphosphate + Adenylyl selenate (R04929, EC 2.7.7.4). Catalysed by sulfate adenylyltransferase subunit 1: AXF14_08525; sulfate adenylyltransferase subunit 2: AXF14_08530.
- L-Selenocysteine => L-Selenocystathionine. O-Phosphorylhomoserine + L-Selenocysteine <=> L-Selenocystathionine + Orthophosphate (R04944, EC 2.5.1.48). Catalysed by cystathionine gamma-synthase: AXF14_04025.
- L-Selenocystathionine => Selenohomocysteine. L-Selenocystathionine + H2O <=> Selenohomocysteine + Ammonia + Pyruvate (R04941, EC 4.4.1.13). Catalysed by cysteine-S-conjugate beta-lyase: AXF14_12820.
- Selenohomocysteine => L-Selenomethionine. Selenohomocysteine + 5-Methyltetrahydropteroyltri-L-glutamate <=> L-Selenomethionine + Tetrahydropteroyltri-L-glutamate (R09365, EC 2.1.1.14). Catalysed by 5-methyltetrahydropteroyltriglutamate--homocysteine methyltransferase: AXF14_05840, AXF14_09260, AXF14_09265, AXF14_09270.
- L-Selenomethionine => Selenomethionyl-tRNA(Met). ATP + L-Selenomethionine + tRNA(Met) <=> AMP + Diphosphate + Selenomethionyl-tRNA(Met) (R04773, EC 6.1.1.10). Catalysed by methionyl-tRNA synthetase: AXF14_03030.
- L-Selenocysteine => L-Selenocystathionine. O-Succinyl-L-homoserine + L-Selenocysteine <=> L-Selenocystathionine + Succinate (R04946, EC 2.5.1.48). Catalysed by cystathionine gamma-synthase: AXF14_04025.
- Selenite => Hydrogen selenide. Hydrogen selenide + 3 NADP+ + 3 H2O <=> Selenite + 3 NADPH + 5 H+ (R03596, EC 1.8.1.9). Catalysed by thioredoxin reductase (NADPH): AXF14_04775.
- Methylselenic acid => Methaneselenol. 2 NADPH + 2 H+ + Methylselenic acid <=> 2 NADP+ + 2 H2O + Methaneselenol (R09372, EC 1.8.1.9). Catalysed by thioredoxin reductase (NADPH): AXF14_04775.
